One subsystem of Gut microbiome atlas model msp_1826, a genome-scale metabolic model of unclassified Barnesiellaceae (metagenomic species pangenome msp_1826): 15 reactions.
The model file names no subsystems; reactions are grouped by the subsystem or pathway that their identifiers have in BiGG, VMH, KEGG or MetaCyc, so a group may be only a fragment of its pathway.

- 2-Oxoglutarate + L-2-Aminoadipate <-> L-Glutamate + 2-Oxoadipate in the cytosol. L-2-Aminoadipate:2-oxoglutarate aminotransferase (EC 2.6.1.39), no gene assigned.
- 2-Oxoglutarate + N-acetyl-LL-2,6-diaminopimelate <-> L-Glutamate + L-2-Acetamido-6-oxopimelate in the cytosol. Acetyl-L,L-diaminopimelate aminotransferase (EC 2.6.1.-), no gene assigned.
- 2-Oxoglutarate + N-Succinyl-L-2,6-diaminopimelate <-> L-Glutamate + N-Succinyl-L-2-amino-6-oxopimelate in the cytosol. N-Succinyl-L-2,6-diaminoheptanedioate:2-ocoglytarate (EC 2.6.1.17), no gene assigned.
- CoA + N-Succinyl-L-2-amino-6-oxopimelate -> H2O + Succinyl-CoA + tetrahydrodipicolinate in the cytosol. Succinyl-CoA:2,3,4,5-tetrahydropyridine-2,6-dicarboxylate (EC 2.3.1.117), no gene assigned.
- NAD + tetrahydrodipicolinate <-> NADH + H+ + Dihydrodipicolinate in the cytosol. 2,3,4,5-Tetrahydrodipicolinate:NAD+ oxidoreductase (EC 1.3.1.26), no gene assigned.
- NADP + tetrahydrodipicolinate <-> NADPH + H+ + Dihydrodipicolinate in the cytosol. 2,3,4,5-Tetrahydrodipicolinate:NADP+ oxidoreductase (EC 1.3.1.26), no gene assigned.
- H2O + Acetyl-CoA + tetrahydrodipicolinate <-> CoA + L-2-Acetamido-6-oxopimelate in the cytosol. Acetyl-CoA:L-2,3,4,5-tetrahydrodipicolinate N2-acetyltransferase (EC 2.3.1.89), no gene assigned.
- H2O + N-acetyl-LL-2,6-diaminopimelate -> Acetate + LL-2,6-Diaminopimelate in the cytosol. N6-Acetyl-LL-2,6-diaminoheptanedioate amidohydrolase (EC 3.5.1.47), no gene assigned.
- H2O + N-Succinyl-L-2,6-diaminopimelate <-> Succinate + LL-2,6-Diaminopimelate in the cytosol. N-Succinyl-LL-2,6-diaminoheptanedioate amidohydrolase (EC 3.5.1.18), no gene assigned.
- LL-2,6-Diaminopimelate <-> meso-2,6-Diaminopimelate in the cytosol. LL-2,6-Diaminoheptanedioate 2-epimerase (EC 5.1.1.7), no gene assigned.
- H+ + meso-2,6-Diaminopimelate -> CO2 + L-Lysine in the cytosol. meso-2,6-Diaminoheptanedioate carboxy-lyase (EC 4.1.1.20), no gene assigned.
- H2O + NADP + meso-2,6-Diaminopimelate <-> NADPH + NH3 + H+ + L-2-Amino-6-oxopimelate in the cytosol. meso-2,6-diaminoheptanedioate:NADP+ oxidoreductase (deaminating) (EC 1.4.1.16), no gene assigned.
- ATP + meso-2,6-Diaminopimelate + UDP-N-acetylmuramoyl-L-alanyl-D-glutamate -> ADP + Phosphate + H+ + UDP-N-acetylmuramoyl-L-alanyl-D-gamma-glutamyl-meso-2-6-diaminopimelate in the cytosol. UDP-N-acetylmuramoyl-L-alanyl-D-glutamate:meso-2,6- (EC 6.3.2.13), no gene assigned.
- ATP + Ala-Ala + UDP-N-acetylmuramoyl-L-alanyl-D-gamma-glutamyl-meso-2-6-diaminopimelate -> ADP + Phosphate + H+ + UDP-N-acetylmuramoyl-L-alanyl-D-glutamyl-6-carboxy-L-lysyl-D-alanyl- D-alanine in the cytosol. UDP-N-acetylmuramoyl-L-alanyl-D-glutamyl-meso-2,6- (EC 6.3.2.10, 6.3.2.15), no gene assigned.
- 2-Oxoglutarate + LL-2,6-Diaminopimelate -> H2O + L-Glutamate + H+ + tetrahydrodipicolinate in the cytosol. LL-2,6-diaminoheptanedioate:2-oxoglutarate aminotransferase (EC 2.6.1.83), no gene assigned.

Subsystem: Lysine biosynthesis